Exchange/demand reaction in Lactobacillus brevis KB290
Subsystem of AGORA2 Lactobacillus brevis KB290, a genome-scale metabolic model of Lactobacillus brevis KB290, version 2.01. It holds 500 reactions and 123 genes.
Reactions are grouped by the subsystem they have in other AGORA2 strains.

- ATP + Water → ADP + proton + hydrogenphosphate in the cytoplasm. Demand for ATP, Cytosolic, no gene assigned.
- → DNA replication in the cytoplasm. DNA replication, encoded by LVISKB_RS05025 and LVISKB_RS05995 and (WP_011667529.1 or LVISKB_RS06065 or WP_051053393.1) and LVISKB_RS05100 and LVISKB_RS06025 and (WP_015472980.1 or LVISKB_RS00030) and LVISKB_RS05945 and LVISKB_RS07795 and (topA [WP_015473756.1] or LVISKB_RS05835) and (LVISKB_RS00005 or WP_011666816.1) and LVISKB_RS02995 and (ssb [WP_011666823.1] or LVISKB_RS00045) and LVISKB_RS05800 and LVISKB_RS04680 and LVISKB_RS06635 and unknown gene and (WP_011666821.1 or LVISKB_RS00035) and LVISKB_RS05805 and (LVISKB_RS07800 or LVISKB_RS12100) and LVISKB_RS03025 and LVISKB_RS00015 and LVISKB_RS05990 and unknown gene.
- → Protein biosynthesis in the cytoplasm. Protein biosynthesis, encoded by LVISKB_RS06070 and LVISKB_RS08150 and (LVISKB_RS11435 or LVISKB_RS02080) and LVISKB_RS04550 and LVISKB_RS07780 and LVISKB_RS08115 and LVISKB_RS06165 and LVISKB_RS08100 and LVISKB_RS08095 and LVISKB_RS04685 and LVISKB_RS02940 and LVISKB_RS05160 and unknown gene and LVISKB_RS07995 and LVISKB_RS08035 and (LVISKB_RS02605 or WP_024855158.1) and LVISKB_RS02900 and unknown gene and LVISKB_RS06075 and LVISKB_RS08160 and LVISKB_RS03970 and LVISKB_RS00040 and LVISKB_RS04145 and LVISKB_RS08075 and LVISKB_RS07775 and LVISKB_RS02435 and LVISKB_RS08070 and LVISKB_RS10065 and LVISKB_RS08125 and LVISKB_RS05140 and LVISKB_RS06630 and LVISKB_RS04930 and LVISKB_RS08065 and LVISKB_RS08180 and LVISKB_RS04750 and LVISKB_RS05065 and LVISKB_RS04700 and LVISKB_RS08255 and LVISKB_RS08175 and (LVISKB_RS05030 or WP_011667689.1) and LVISKB_RS00050 and LVISKB_RS04820 and LVISKB_RS01765 and LVISKB_RS00095 and LVISKB_RS08135 and LVISKB_RS08145 and unknown gene and LVISKB_RS08045 and LVISKB_RS08105 and LVISKB_RS00300 and LVISKB_RS08085 and LVISKB_RS08080 and LVISKB_RS04940 and LVISKB_RS04000 and LVISKB_RS08025 and LVISKB_RS04815 and LVISKB_RS06405 and LVISKB_RS02195 and LVISKB_RS04695 and LVISKB_RS02230 and LVISKB_RS08120 and LVISKB_RS08155 and LVISKB_RS06160 and LVISKB_RS02950 and LVISKB_RS07120 and LVISKB_RS06120 and LVISKB_RS06625 and LVISKB_RS06870 and LVISKB_RS08140 and LVISKB_RS08040 and LVISKB_RS08130 and (LVISKB_RS02895 or LVISKB_RS00345) and LVISKB_RS08110 and LVISKB_RS08000 and LVISKB_RS02945 and LVISKB_RS07785 and LVISKB_RS08090.
- → RNA transcription in the cytoplasm. RNA transcription, encoded by (LVISKB_RS06060 or WP_021741031.1) and (LVISKB_RS05095 or rnc [WP_011667676.1]) and LVISKB_RS08030 and (LVISKB_RS12555 or LVISKB_RS10420 or LVISKB_RS08195) and LVISKB_RS05930 and LVISKB_RS00145 and LVISKB_RS05155 and unknown gene and LVISKB_RS06345 and unknown gene and LVISKB_RS00150 and LVISKB_RS08190 and (LVISKB_RS11925 or rnpA [WP_011668978.1]).
Boundary reactions, cytoplasm, leaves the system: 5-Methylthio-D-ribose; glycolaldehyde; Hydroquinone; Sodium; 5-Deoxyadenosine; KDO(2)-lipid IV(A) with laurate; teichuronic acid (GlcA + GalNac, 45 repeating unit).
Boundary reactions, cytoplasm, both ways: 4,5-dihydroxy-2,3-pentanedione; Produced biomass; Peptidoglycan polymer (n-1 subunits).
Boundary reactions, extracellular, both ways: 1-hydroxy S-ibuprofen; 1-hydroxy S-ibuprofen-glucuronide; 1-OH-midazolam-glucuronide; 1-OH-midazolam; meso-2,6-Diaminoheptanedioate; 2-Dehydro-3-deoxy-D-gluconate; 2-Demethylmenaquinone 8; 2-hydroxy-atorvastatin-acid / ortho-hydroxy-atorvastatin acid; 2-hydroxy-atorvastatin-acyl-glucuronide; 2-hydroxy-atorvastatin-lactone / ortho-hydroxy-atorvastatin lactone; 2-hydroxy-atorvastatin-lactone-glucuronide; 2-hydroxy-S-ibuprofen; 2-hydroxy S-ibuprofen-glucuronide; 2-Hydroxycarbamazepine; 2-Hydroxy Carbamazepine Glucuronide; 2-Hydroxymetronidazole; 2-Hydroxymetronidazole Glucuronide; L-dopa; 3-hydroxy S-ibuprofen; 3-hydroxy S-ibuprofen-glucuronide; 3-methoxy-acetaminophen; 3-Hydroxycarbamazepine; 3-Hydroxy Carbamazepine Glucuronide; 3-Hydroxydesloratadine; 3-Hydroxydesloratadine Glucuronide; 3-Hydroxy N-Desethylamiodarone (3-Hydroxy_MDEA) (M8); 3-Hydroxy N-Desethylamiodarone Glucuronide (3-Hydroxy_MDEA_Glc) (M15); 3-Hydroxymorphinan; 3-Hydroxymorphinan O-Glucuronide; 4-Aminobutanoate; 4-Aminobenzoate; 4-Amino-5-hydroxymethyl-2-methylpyrimidine; 4-Dehydroxytempol; 4-Dehydroxytempol 1-O-Glucuronide; 4-OH-midazolam-glucuronide; 4-Hydroxydiclofenac; 4-Hydroxydiclofenac Glucuronide; 4-Hydroxybenzyl Ketoprofen; 4-Hydroxybenzyl Ketoprofen Glucuronide; 4-Hydroxy Levamisole (M1); 4-Hydroxy Levamisole Glucuronide; 4-Hydroxymethamphetamine; 4-Hydroxymethamphetamine Glucuronide; 4-Hydroxypropanolol; 4-Hydroxypropranolol Glucuronide; 4-Hydroxytriazolam; 4-Hydroxy Triazolam Glucuronide; 4-Hydroxyvoriconazole; 4-Hydroxyvoriconazole Glucuronide; 4-OH-midazolam; 5-Fluorouracil; 5-Methyltetrahydrofolate; 5-Hydroxy-Sulfapyridine; 5-Hydroxy-Sulfapyridine-O-Glucuronide; 5-hydroxy-fluvastatin; 5-hydroxy-fluvastatin-glucuronide; 6-beta-OH-gliclazide; 6-beta-OH-gliclazide-glucuronide; 6-hydroxy-fluvastatin; 6-hydroxy-fluvastatin-glucuronide; 7-beta-OH-gliclazide; 7-beta-OH-gliclazide-glucuronide; 7-Dehydrochenodeoxycholate; 3alpha,12alpha-Dihydroxy-7-oxo-5beta-cholanate; 7-hydroxy-Efavirenz; 7-hydroxy-Efavirenz Glucuronide; 8,14-Dihydroxyefavirenz; 8,14-Dihydroxyefavirenz Glucuronide; 8-hydroxy-Efavirenz; 8-hydroxy-Efavirenz Glucuronide; chenodeoxycholate; lithocholate; N-Hydroxylated Phenacetin; N-Hydroxylated Phenacetin Glucuronide; R-6-Hydroxywarfarin; R-6-Hydroxywarfarin Glucuronate; R-7-Hydroxywarfarin; R-7-Hydroxy Warfarin Glucuronate; R-8-Hydroxywarfarin; R-8-Hydroxywarfarin Glucuronate; S-4-Hydroxywarfarin; S-4-Hydroxywarfarin Glucuronate; S-6-Hydroxywarfarin; S-6-Hydroxywarfarin Glucuronate; Acetate; Acetyl 4-Aminobenzoylglycine; Acetyl 4-Aminobenzoylglycine Glucuronide; Acetaldehyde; N-acetyl-D-glucosamine; acetaminophen/ paracetamol; Acetaminophen Glucuronide; Acetaminophen glucuronide; Adenine; Adenosylcobalamin; D-alanine; L-alanine; L-alanyl-L-aspartate; L-alanyl-L-glutamine; L-alanyl-L-glutamate; L-alanylglycine; L-alanyl-L-histidine; L-alanyl-L-leucine; L-alanyl-L-threonine; Allantoin; 4-Hydroxyalprazolam; 4-Hydroxyalprazolam Glucuronide; Alpha-Hydroxyalprazolam; Alpha-Hydroxyalprazolam Glucuronide; Desmethylalfentanil (AM14); Desmethylalfentanil Glucuronide (AM14 Glucuronide); AM1c (cyclosporine); AM1c-glucuronide (cyclosporine); N-(4-Hydroxyphenyl)Propanamide (AM5); N-(4-Hydroxyphenyl)Propanamide Glucuronide (AM5 Glucuronide); Desmethylnoralfentanil (AM6); Desmethylnoralfentanil Glucuronide (AM6 Glucuronide); Amiodarone; Carboxylamiodarone (M12); Carboxylamiodarone Glucuronide (M19); Amiodarone Glucuronide (M16); 4-Aminobenzoylglycine; 4-Aminobenzoylglycine Glucuronide; Oxidation Product Of M3 M6; Amantadine M6 Glucuronide; L-arabinose; Arabinotriose; Arbutin; L-arginine; L-asparagine; L-aspartate; atorvastatin-acid; atorvastatin-acyl-glucuronide / G2; atorvastatin-ether-glucuronide -G1; atorvastatin-lactone; atorvastatin-lactone-ether-glucuronide / G3; (Bis-(P-Hydroxyphenyl)-Pyridyl-2-Methane; Bis-(P-Hydroxy-Phenyl)-Pyridyl-2-Methane Glucuronide; BILR 355; BILR M10; BILR M12; BILR M14; BILR M15; BILR M16; BILR M7; Bosentan; Bosentan Glucuronide; Biotin; benzoate; Benzoic Acid Glucuronide; calcium(2+).
Boundary reactions, extracellular, both ways: S-carboxy ibuprofen; S-carboxy ibuprofen glucuronide; Carbamazepine; Carbamazepine Glucuronide; Cadmium; CD6168; CD6168 Glucuronide; cellobiose; L-cysteinylglycine; Chloramphenicol; Chloramphenicol 3-Glucuronide; Choline; Cholate; Choline sulfate; Chloride; Celecoxib; Carboxycelecoxib; Carboxycelecoxib Glucuronide; Celecoxib Glucuronide; Clopidogrel Carboxylic Acid; Clopidogrel Acyl-Beta-D-Glucuronide; Carbon dioxide; Co2+; L-Carnitine; cerivastatin-M1; cerivastatin-M23; cytosine; Cu2+; cerivastatin-M1-glucuronide; cerivastatin-M23-glucuronide; L-cysteine; Deaminated Amiodarone (M5); Deaminated Amiodarone Glucuronide (M14); Diclofenac; Diclofenac Acyl Glucuronide; deoxycholic acid; Di-N-Desethylamiodarone (DDEA); Di-N-Desethylamiodarone Glucuronide Conjugate (DDEA_Glc); Desmethylastemizole; Desmethylastemozole Glucuronide; Dextrin; Gemcitabine; 2,2-Difluorodeoxyuridine; glycochenodeoxycholate; Diacetyl; Digoxin; Digoxin 16-Glucuronide; Deleobuvir; Deleobuvir Glucuronide; 5-O-Desmethyl Donepezil; 6-O-Desmethyldonepezil; Donepezil Metabolite M11; Donepezil Metabolite M12; Donepezil Metabolite M13; Donepezil Metabolite M14; Donepezil Metabolite M9; Etravarine Dihydroxylated (M4, M5, M6); Etravarine Dihydroxylated Glucuronide; Dihydroxyvoriconazole; Dihydroxyvoriconazole Glucuronide; Dopamine; 2-deoxy-D-ribose; Dextrorphan; Dextrorphan O-Glucuronide; Efavirenz; Efavirenz Glucuronide; Eltrombopag; Eltrombopag Glucuronide (M2); Eltrombopag M3 (Glucuronide Conjugate); Eltrombopag M4 (Glucuronide Conjugate); Estradiol c; 17beta-estradiol 3-glucosiduronic acid; Estriol c; 16-Glucuronide-estriol; Estrone cytosol; estrone 3-glucosiduronic acid; Ethanol; Ezetimibe; Ezetimibe Glucuronide; 5-Fluorocytosine; Fe3+; Folate; Formate; D-Fructose; Fumarate; fluvastatin; fluvstatin-glucuronide; des-isopropyl-dihydro-fluvastatin-tetranor; des-isopropyl-dihydro-fluvastatin-tetranor-glucuronide; D-Galactose; galactitol; D-Glucosamine; glycocholate; glucuronide-conjugate of 3-methoxy-acetaminophen; D-glucose; D-gluconate; D-glucuronate; L-glutamine; Galantamine; Galantamine Glucuronide; L-glutamate; Glycine; Glycyl-L-asparagine; Glycyl-L-aspartate; glycine betaine; Glycerol; Glycerol 3-phosphate; Gly-Cys; Glycyl-L-glutamine; Glycyl-L-glutamate; Glycylleucine; Glycyl-L-methionine; Glycylphenylalanine; Glycylproline; Glycyl-L-tyrosine; Gemfibrozil; Gemfibrozil 1-O-Beta-Glucuronide; Gemfibrozil M1 (4-Ring Hydroxylated Metabolite); Gemfibrozil M2 (Benzyl Alcohol Metabolite); Gemfibrozil M3 (Benzoic Acid Metabolite); M3 Glucuronide; M2 Glucuronide; M1 Glucuronide; glucuronide-thiomethyl-acetaminophen conjugate; Guanine; proton; Water; Hydrogen sulfide; Hg2+; L-histidine; Hesperetin; Hesperetin 3,7-Diglucuronide; Hesperetin 3-O-Glucuronide (Aglycone Of Hesperidin); Hesperetin 3-O-Sulfate; Hesperetin 3-O-Glucuronide 7-Sulfate; Hesperetin 7-O-Glucuronide (Aglycone Of Hesperidin); Hesperetin 7-O-Sulfate; Hesperetin 7-O-Glucuronide 3-Sulfate; Hypoxanthine; ibuprofen-S; ibuprofen acyl glucuronide; L-isoleucine; Indomethacin; Indomethacin Glucuronide; Indinavir; Indanyl Glucuronide M1; Isosorbide 5-Mononitrate; Isosorbide 5-Mononitrate 2-Beta-D-Glucuronide; potassium; Ketoprofen (2-(3-Benzoylphenyl)Propionic Acid).
Boundary reactions, extracellular, both ways: Ketoprofen Glucuronide; D-lactate; L-lactate; Lactulose; Lactose; L-leucine; Losartan-E3174/ losartan-M6; Losartan; Losartan-N1-glucuronide; Losartan-M4 (glucuronide derivative); Losartan-N2-glucuronide / Losartan-M7; L-lysine; Maltose; D-Mannose; mannotriose (beta-1,4); Midazolam; Midazolam Glucuronide; Midazolam-Glucuronide; Melibiose; D-Methionine; L-methionine; L-methionyl-L-alanine; L-methionine-R-sulfoxide; L-Methionine Sulfoxide; magnesium; Misonidazole; Misonidazole Glucuronide; Mn2+; D-Mannitol; Menaquinone 7; Menaquinone 8; Morphine; Morphine 3-Glucuronide; Morphine 6-Glucuronide; Metronidazole; Metronidazole Beta-D-Glucuronide; Sodium; Nicotinate; Nicotinamide; Ammonium; nickel; NMN; Nisoldipine (M5); Nisoldipine (M5) Glucuronide; Norverapamil; Norverapamil Glucuronide; O2; O-Desmethylepigalantamine; O-Desmethylepigalantamine Glucuronide; O-Desmethylgalantamine; O-Desmethylgalantamine Glucuronide; Etravarine Monohydroxylated (M1, M2, M3); Etravarine Monohydroxylated Glucuronide (M7); P-Hydroxyphenobarbital; Phenobarbital O-Glucuronide; Ornithine; Lead; L-phenylalanine; Protoheme; p-hydroxyphenylpropionic acid; 3-(3-Hydroxyphenyl)Propionate Glucuronide; Phenacetin Glucuronide; hydrogenphosphate; (R)-Pantothenate; L-proline; Probenecid; Probenecid Acyl Beta-D-Glucuronide; Prontosil; Prontosil Glucuronide; Propranolol; Propranolol Glucuronide; Paroxetine Mi; Paroxetine Mii; Paroxetine Mii Glucuronide; Paroxetine Mi Glucuronide; Putrescine; pitavastatin; pitavastatin-glucuronide; pravastatin; pravastatin glucuronide; Pyridoxine; Ubiquinone-8; R406; Lactam N-Glucuronide Of R406; R529; Glucuronide R529; Regorafenib; regorafenib-N-β-glucuronide; Repaglinide; Repaglinide Acyl-Beta-D-Glucuronide; D-ribose; Riboflavin; SKF 104557 (N-Despropyl Ropinirole); SKF 104557 Carbamyl Glucuronide; SKF 96990; SKF 96990 Glucuronide; Hydroxy Ropinirole; SKF 89124 Glucuronide; rosuvastatin; rosuvastatin-glucuronide; Salicin; Sb-611855 (Intermediate Of M3); Sb_Y (Intermediate Of M4); D-glucitol; SCH 488128; SCH 57871; SCH 57871 Glucuronide; D-serine; L-serine; Nw 1689 (N-Dealkylated Safinamide); Nw 1689 Acyl Glucuronide; Sulfathiazole; Sulfathiazole Glucuronide; Siroheme; simvastatin-acyl-glucuronide; 2-Sulfamoylacetylphenol; 2-Sulfamoylacetylphenol Glucuronide; simvastatin dihydroxy acid form; SN-38; SN38 glucuronide; sulfate; Spermidine; Sulfinpyrazone; Sulfinpyrazone Glucuronide; Sulfinpyrazone Sulfone; Sulfinpyrazone Sulfone Glucuronide; Sitagliptin; Sitagliptin M3 (Ether Glucuronide Conjugate Of A Hydroxylated Derivative); Sitagliptin M4 (N-Carbomyl Glucuronide Conjugate); Stachyose; o-Succinylbenzoate; Succinate; Sucrose; N-(2-Methyl-3-Chlorophenyl)-Anthranilic Acid; Taurine; taurocholate; taurochenodeoxycholate; Taurodeoxycholic acid; Troglitazone; Troglitazone Glucuronide; 5,6,7,8-Tetrahydrofolate; Thiamin; L-threonine; thiomethyl-sulphoxide-conjugate-acetaminophen; Thymidine; Tolfenamic Acid; Tolfenamic Acid 1A; Tolfenamic Acid 1B; Tolfenamic Acid 1X; Tolfenamic Acid 2.
Boundary reactions, extracellular, both ways: Tolfenamic Acid 2A; Tolfenamic Acid 3; Tolfenamic Acid 4; N-(2-Hydroxymethyl-3-Chlorophenyl)-Anthranilic Acid; N-(2-Hydroxymethyl-3-Chloro-4-Hydroxyphenyl)-Anthranilic Acid; N-(2-Formyl-3-Chlorophenyl) Anthranilic Acid; N-(2-Methyl-3- Chloro-4-Hydroxyphenyl)-Anthranilic Acid; Tolfenamic Acid M4A; N-(2-Methyl-3-Chloro-5-Hydroxyphenyl)-Anthranilic Acid; Tolfenamic Acid M5A; Tolfenamic Acid M5B; N-(2-Carboxy-3-Chlorophenyl)-Anthranilic Acid; N-(2-Methyl-3-Chloro-4-Metoxyphenyl)-Anthranilic Acid; Telmisartan; Telmisartan Glucuronide; thiomethyl-conjugate-acetaminophen; Tolcapone; Tolcapone N-Acetyl Amino Metabolite; Tolcapone N-Acetyl Amino Glucuronide; Tolcapone Amine Derivative; Tolcapone Amine Glucuronide; Tolcapone 3-Beta-D-Glucuronide; Tempol 1-O-Glucuronide And 4-O-Glucoside; Tempol 4-O-Glucoside; Tempol 4-O-Glucuronide; Tempol Hydroxylamine; Trehalose; L-tryptophan; thiomethyl-sulphoxide-acetaminophen-glucuronide; L-tyrosine; uracil; Urea; L-valine; Xanthine; aldehydo-D-xylose; Zinc.

Genes: LVISKB_RS05025, LVISKB_RS05995, WP_011667529.1, LVISKB_RS06065, WP_051053393.1, LVISKB_RS05100, LVISKB_RS06025, WP_015472980.1, LVISKB_RS00030, LVISKB_RS05945, LVISKB_RS07795, topA, LVISKB_RS05835, LVISKB_RS00005, WP_011666816.1, LVISKB_RS02995, ssb, LVISKB_RS00045, LVISKB_RS05800, LVISKB_RS04680, LVISKB_RS06635, WP_011666821.1, LVISKB_RS00035, LVISKB_RS05805, LVISKB_RS07800, LVISKB_RS12100, LVISKB_RS03025, LVISKB_RS00015, LVISKB_RS05990, LVISKB_RS06070, LVISKB_RS08150, LVISKB_RS11435, LVISKB_RS02080, LVISKB_RS04550, LVISKB_RS07780, LVISKB_RS08115, LVISKB_RS06165, LVISKB_RS08100, LVISKB_RS08095, LVISKB_RS04685, LVISKB_RS02940, LVISKB_RS05160, LVISKB_RS07995, LVISKB_RS08035, LVISKB_RS02605, WP_024855158.1, LVISKB_RS02900, LVISKB_RS06075, LVISKB_RS08160, LVISKB_RS03970, LVISKB_RS00040, LVISKB_RS04145, LVISKB_RS08075, LVISKB_RS07775, LVISKB_RS02435, LVISKB_RS08070, LVISKB_RS10065, LVISKB_RS08125, LVISKB_RS05140, LVISKB_RS06630, LVISKB_RS04930, LVISKB_RS08065, LVISKB_RS08180, LVISKB_RS04750, LVISKB_RS05065, LVISKB_RS04700, LVISKB_RS08255, LVISKB_RS08175, LVISKB_RS05030, WP_011667689.1, LVISKB_RS00050, LVISKB_RS04820, LVISKB_RS01765, LVISKB_RS00095, LVISKB_RS08135, LVISKB_RS08145, LVISKB_RS08045, LVISKB_RS08105, LVISKB_RS00300, LVISKB_RS08085, LVISKB_RS08080, LVISKB_RS04940, LVISKB_RS04000, LVISKB_RS08025, LVISKB_RS04815, LVISKB_RS06405, LVISKB_RS02195, LVISKB_RS04695, LVISKB_RS02230, LVISKB_RS08120, LVISKB_RS08155, LVISKB_RS06160, LVISKB_RS02950, LVISKB_RS07120, LVISKB_RS06120, LVISKB_RS06625, LVISKB_RS06870, LVISKB_RS08140, LVISKB_RS08040, LVISKB_RS08130, LVISKB_RS02895, LVISKB_RS00345, LVISKB_RS08110, LVISKB_RS08000, LVISKB_RS02945, LVISKB_RS07785, LVISKB_RS08090, LVISKB_RS06060, WP_021741031.1, LVISKB_RS05095, rnc, LVISKB_RS08030, LVISKB_RS12555, LVISKB_RS10420, LVISKB_RS08195, LVISKB_RS05930, LVISKB_RS00145, LVISKB_RS05155, LVISKB_RS06345, LVISKB_RS00150, LVISKB_RS08190, LVISKB_RS11925, rnpA